N(7)-methylguanine-tRNA biosynthesis in Rickettsia africae ESF-5

Class: tRNA modification. Proteins placed by automatic annotation (unreviewed entries).

Member: tRNA (guanine(46)-N(7))-methyltransferase (EC 2.1.1.33). Genes: hemK (RAF_ORF1201, C3PLY2)
  guanosine(46) in tRNA + S-adenosyl-L-methionine = N(7)-methylguanosine(46) in tRNA + S-adenosyl-L-homocysteine [RHEA:42708]
